# Teichoic acid biosynthesis - Methylophaga marina
KEGG pathway mmaf00552
Organism: Methylophaga marina (Prokaryotes > Bacteria > other Gammaproteobacteria > Methylophaga)
The steps and any description are KEGG's general ones. This genome's genes are matched to them by orthology.
Class: Metabolism > Glycan biosynthesis and metabolism

[Reactions]
di-trans,poly-cis-Undecaprenyl diphosphate => di-trans,poly-cis-Undecaprenyl phosphate. di-trans,poly-cis-Undecaprenyl diphosphate + H2O <=> di-trans,poly-cis-Undecaprenyl phosphate + Orthophosphate (R05627, EC 3.6.1.27). Catalysed by undecaprenyl-diphosphatase: uppP (GCM100_20100).
UDP-N-acetyl-alpha-D-glucosamine => UDP-2-acetamido-4-dehydro-2,6-dideoxyglucose. UDP-N-acetyl-alpha-D-glucosamine <=> UDP-2-acetamido-4-dehydro-2,6-dideoxyglucose + H2O (R10266, EC 4.2.1.135). Catalysed by UDP-N-acetylglucosamine 4,6-dehydratase: wbpM (GCM100_08570).
